Organism: Enterobacter genomosp. O. Proteins placed by automatic annotation (unreviewed entries).

Sub-pathway: NH(3) and pyruvate from D-alanine
Step 1 of 1. Genes: dadA (AWI28_05170, A0A0X4ED72)
  a D-alpha-amino acid + A + H2O = a 2-oxocarboxylate + AH2 + NH4(+) [RHEA:18125]

Pathway: D-alanine degradation (amino-acid degradation) in Enterobacter genomosp. O.
